MapMan bin: Protein biosynthesis > ribosome biogenesis > small ribosomal subunit (SSU)
Species: Eucalyptus grandis
Database: MapMan bin assignment (PLAZA 5.0)
Identifier: 17.1.3
Parent bin: Protein biosynthesis > ribosome biogenesis
Child terms with annotated genes: Protein biosynthesis > ribosome biogenesis > small ribosomal subunit (SSU) > SSU proteome (76); Protein biosynthesis > ribosome biogenesis > small ribosomal subunit (SSU) > SSU processome (28)

Protein biosynthesis > ribosome biogenesis > small ribosomal subunit (SSU) > SSU proteome (76):
LOC104437636, Eucgr.E03299, LOC104440793, LOC104453187, LOC104454095, LOC104419498, LOC104418317, LOC104447543, LOC104438149, LOC104420915, LOC104432715, Eucgr.G01621, LOC104436101, LOC104433524, LOC104436339, LOC104418848, Eucgr.L02999, Eucgr.L00891, LOC104443844, LOC104443388, Eucgr.G01618, Eucgr.G03319, LOC104456611, LOC104445119, LOC104447981,
LOC104426596, Eucgr.D01820, LOC104436434, LOC104450824, LOC104415466, LOC104423706, LOC104454280, LOC104446407, Eucgr.G03300, LOC104425826, LOC104419506, LOC104419358, LOC104414304, LOC104422039, LOC104426537, Eucgr.F02264, LOC104449433, LOC104425650, LOC104442247, LOC104453304, LOC104420994, LOC104423901, LOC104425972, LOC104445503, LOC104445114,
LOC104430501, LOC104426000, Eucgr.L02469, LOC104421702, LOC104432289, LOC104442284, LOC104414764, LOC104426364, LOC104445169, LOC104419418, LOC104422903, Eucgr.A00153, LOC104453305, Eucgr.G01620, LOC104455455, LOC104415581, LOC104426594, LOC104448162, Eucgr.G02515, LOC104454458, LOC104456506, LOC104433838, LOC104418718, LOC104454090, LOC104426527,
LOC104442246

Protein biosynthesis > ribosome biogenesis > small ribosomal subunit (SSU) > SSU processome (28):
Eucgr.K00076, LOC104415905, LOC104419742, LOC104420707, LOC104421120, LOC104421686, LOC104421749, LOC104422052, LOC104423157, LOC104424450, LOC104424942, LOC104425945, LOC104426254, LOC104426617, LOC104426773, LOC104433365, LOC104437297, LOC104440715, LOC104441419, LOC104443580, LOC104445721, LOC104446325, LOC104448638, LOC104449250, LOC104449943,
LOC104453496, LOC104454557, LOC104456154
